Organism: Phasianus colchicus. Proteins placed by automatic annotation (unreviewed entries).

Member: trimethyllysine dioxygenase (EC 1.14.11.8). Genes: TMLHE (A0A669PFW5)
  N(6),N(6),N(6)-trimethyl-L-lysine + 2-oxoglutarate + O2 = (3S)-3-hydroxy-N(6),N(6),N(6)-trimethyl-L-lysine + succinate + CO2 [RHEA:14181]
Member: gamma-butyrobetaine dioxygenase (EC 1.14.11.1). Genes: BBOX1 (A0A669QI77)
  4-(trimethylamino)butanoate + 2-oxoglutarate + O2 = carnitine + succinate + CO2 [RHEA:24028]

Pathway: carnitine biosynthesis (amine and polyamine biosynthesis) in Phasianus colchicus.
